Pathway: lornoxicam pharmacodynamics pathway
Species: Sus scrofa
Database: Rat Genome Database Pathway Ontology annotations
Description: The pathway of lornoxicam-target interaction and of the biochemical or physiological responses to drug. The drug is used to relieve various types of pain. Genetic variations can cause differences in the response of the organism to the drug.
Identifier: PW:0002350
Parent terms: is a lornoxicam drug pathway
Evidence codes: ISO sequence orthology

Genes annotated directly: ISO from SMPDB (25):
AKR1C1, ALOX12, ALOX12B, ALOX15, ALOX15B, ALOX5, CYP2B6B, CYP2E1, CYP2U1, EPHX2, GPX1, LOC110255237, LOC110256483, LOC110259329, LOC110261221, LTA4H, LTC4S, PLA2G4B, PRXL2B, PTGDS, PTGES, PTGIS, PTGS1, PTGS2, TBXAS1
